# Arginine and proline metabolism - Stenotrophomonas sp. KCTC 12332
KEGG pathway stek00330
Organism: Stenotrophomonas sp. KCTC 12332 (Prokaryotes > Bacteria > other Gammaproteobacteria > Stenotrophomonas)
Genes are placed on KEGG's reference pathway by orthology. The organism may not use every step.
Class: Metabolism > Amino acid metabolism

[Proline biosynthesis, glutamate => proline (module M00015, complete in this genome)]
1) L-Glutamate => L-Glutamyl 5-phosphate. ATP + L-Glutamate <=> ADP + L-Glutamyl 5-phosphate (R00239, EC 2.7.2.11). Catalysed by glutamate 5-kinase: AXG53_02230.
2) L-Glutamyl 5-phosphate => L-Glutamate 5-semialdehyde. L-Glutamate 5-semialdehyde + Orthophosphate + NADP+ <=> L-Glutamyl 5-phosphate + NADPH + H+ (R03313, EC 1.2.1.41). Catalysed by glutamate-5-semialdehyde dehydrogenase: AXG53_02225.
3) L-Glutamate 5-semialdehyde <=> (S)-1-Pyrroline-5-carboxylate. L-Glutamate 5-semialdehyde <=> (S)-1-Pyrroline-5-carboxylate + H2O (R03314). Non-enzymatic.
4) (S)-1-Pyrroline-5-carboxylate <=> L-Proline. L-Proline + NADP+ <=> (S)-1-Pyrroline-5-carboxylate + NADPH + H+ (R01251, EC 1.5.1.2). Catalysed by pyrroline-5-carboxylate reductase: AXG53_12465.

[Proline degradation, proline => glutamate (module M00970, complete in this genome)]
1) L-Proline => (S)-1-Pyrroline-5-carboxylate. L-Proline + Quinone <=> (S)-1-Pyrroline-5-carboxylate + Hydroquinone (R01253, EC 1.5.5.2). Catalysed by RHH-type transcriptional regulator, proline utilization regulon repressor / proline dehydrogenase / delta 1-pyrroline-5-carboxylate dehydrogenase: AXG53_16405.
2) (S)-1-Pyrroline-5-carboxylate <=> L-Glutamate 5-semialdehyde. L-Glutamate 5-semialdehyde <=> (S)-1-Pyrroline-5-carboxylate + H2O (R03314). Non-enzymatic.
3) L-Glutamate 5-semialdehyde => L-Glutamate. L-Glutamate 5-semialdehyde + NADP+ + H2O <=> L-Glutamate + NADPH + H+ (R13148, EC 1.2.1.88). Catalysed by RHH-type transcriptional regulator, proline utilization regulon repressor / proline dehydrogenase / delta 1-pyrroline-5-carboxylate dehydrogenase: AXG53_16405.

[Polyamine biosynthesis, arginine => agmatine => putrescine => spermidine (module M00133, partly present)]
1) L-Arginine => Agmatine. L-Arginine <=> Agmatine + CO2 (R00566, EC 4.1.1.19). Catalysed by arginine decarboxylase: AXG53_11625; arginine decarboxylase: AXG53_07945.
2) Agmatine => Putrescine. Reaction R01157. No gene is listed for this step.
3) New starting compound: S-Adenosyl-L-methionine => S-Adenosylmethioninamine. S-Adenosyl-L-methionine + H+ <=> S-Adenosylmethioninamine + CO2 (R00178, EC 4.1.1.50). Catalysed by S-adenosylmethionine decarboxylase: AXG53_15725.
4) S-Adenosylmethioninamine + Putrescine => Spermidine. S-Adenosylmethioninamine + Putrescine <=> 5'-Methylthioadenosine + Spermidine (R01920, EC 2.5.1.16). Catalysed by spermidine synthase: AXG53_07950.

[Further reactions]
* N-Acetylputrescine => N4-Acetylaminobutanal. N-Acetylputrescine + H2O + Oxygen <=> N4-Acetylaminobutanal + Ammonia + Hydrogen peroxide (R04025, EC 1.4.3.4). Catalysed by monoamine oxidase: AXG53_16830.
* gamma-L-Glutamylputrescine => gamma-Glutamyl-gamma-aminobutyraldehyde. gamma-L-Glutamylputrescine + H2O + Oxygen <=> gamma-Glutamyl-gamma-aminobutyraldehyde + Ammonia + Hydrogen peroxide (R07415, EC 1.4.3.-). Catalysed by gamma-glutamylputrescine oxidase: AXG53_02895.
* (S)-1-Pyrroline-5-carboxylate <=> L-Proline. L-Proline + NAD+ <=> (S)-1-Pyrroline-5-carboxylate + NADH + H+ (R01248, EC 1.5.1.2). Catalysed by pyrroline-5-carboxylate reductase: AXG53_12465.
* L-Arginine => L-Ornithine. L-Arginine + H2O <=> L-Ornithine + Urea (R00551, EC 3.5.3.1). Catalysed by arginase: AXG53_16500.
* 4-Guanidinobutanal => 4-Guanidinobutanoate. 4-Guanidinobutanal + NAD+ + H2O <=> 4-Guanidinobutanoate + NADH + H+ (R03177, EC 1.2.1.54). Catalysed by 4-guanidinobutyraldehyde dehydrogenase / NAD-dependent aldehyde dehydrogenase: AXG53_02925.
* N-Carbamoylputrescine => Putrescine. N-Carbamoylputrescine + H2O <=> Putrescine + CO2 + Ammonia (R01152, EC 3.5.1.53). Catalysed by N-carbamoylputrescine amidase: AXG53_10040.
* 4-Aminobutyraldehyde => 4-Aminobutanoate. 4-Aminobutyraldehyde + NAD+ + H2O <=> 4-Aminobutanoate + NADH + H+ (R02549, EC 1.2.1.-). Catalysed by 4-guanidinobutyraldehyde dehydrogenase / NAD-dependent aldehyde dehydrogenase: AXG53_02925.
* Creatinine => N-Methylhydantoin. Creatinine + H2O <=> N-Methylhydantoin + Ammonia (R02922, EC 3.5.4.21). Catalysed by cytosine/creatinine deaminase: AXG53_06190.
* L-Glutamate 5-semialdehyde => L-Glutamate. L-Glutamate 5-semialdehyde + NAD+ + H2O <=> L-Glutamate + NADH + H+ (R00245, EC 1.2.1.88). Catalysed by RHH-type transcriptional regulator, proline utilization regulon repressor / proline dehydrogenase / delta 1-pyrroline-5-carboxylate dehydrogenase: AXG53_16405.
* (S)-1-Pyrroline-5-carboxylate => L-Glutamate. (S)-1-Pyrroline-5-carboxylate + NAD+ + 2 H2O <=> L-Glutamate + NADH + H+ (R00707, EC 1.2.1.88). Catalysed by RHH-type transcriptional regulator, proline utilization regulon repressor / proline dehydrogenase / delta 1-pyrroline-5-carboxylate dehydrogenase: AXG53_16405.
* L-1-Pyrroline-3-hydroxy-5-carboxylate => Hydroxyproline. Hydroxyproline + NAD+ <=> L-1-Pyrroline-3-hydroxy-5-carboxylate + NADH + H+ (R03291, EC 1.5.1.2). Catalysed by pyrroline-5-carboxylate reductase: AXG53_12465.
* L-1-Pyrroline-3-hydroxy-5-carboxylate => Hydroxyproline. Hydroxyproline + NADP+ <=> L-1-Pyrroline-3-hydroxy-5-carboxylate + NADPH + H+ (R03293, EC 1.5.1.2). Catalysed by pyrroline-5-carboxylate reductase: AXG53_12465.
* L-4-Hydroxyglutamate semialdehyde => L-erythro-4-Hydroxyglutamate. L-erythro-4-Hydroxyglutamate + NADH + H+ <=> L-4-Hydroxyglutamate semialdehyde + NAD+ + H2O (R05051, EC 1.2.1.88). Catalysed by RHH-type transcriptional regulator, proline utilization regulon repressor / proline dehydrogenase / delta 1-pyrroline-5-carboxylate dehydrogenase: AXG53_16405.
* L-1-Pyrroline-3-hydroxy-5-carboxylate => L-erythro-4-Hydroxyglutamate. L-1-Pyrroline-3-hydroxy-5-carboxylate + NAD+ + 2 H2O <=> L-erythro-4-Hydroxyglutamate + NADH + H+ (R04444, EC 1.2.1.88). Catalysed by RHH-type transcriptional regulator, proline utilization regulon repressor / proline dehydrogenase / delta 1-pyrroline-5-carboxylate dehydrogenase: AXG53_16405.
* L-1-Pyrroline-3-hydroxy-5-carboxylate => L-erythro-4-Hydroxyglutamate. L-1-Pyrroline-3-hydroxy-5-carboxylate + NADP+ + 2 H2O <=> L-erythro-4-Hydroxyglutamate + NADPH + H+ (R04445, EC 1.2.1.88). Catalysed by RHH-type transcriptional regulator, proline utilization regulon repressor / proline dehydrogenase / delta 1-pyrroline-5-carboxylate dehydrogenase: AXG53_16405.
* Peptide => L-Proline. Peptide + H2O <=> L-Proline + Peptide (R00135, EC 3.4.11.5). Catalysed by proline iminopeptidase: AXG53_13830.

[Other genes on the map]
* AXG53_13750: hypothetical protein

[Modules complete in this genome]
* Proline biosynthesis, glutamate => proline (M00015)
* Proline degradation, proline => glutamate (M00970)
